Pathway: Peptidoglycan biosynthesis - Comamonas sediminis
KEGG pathway csen00550
Organism: Comamonas sediminis (Prokaryotes > Bacteria > Betaproteobacteria > Comamonas)
Derived from the reference map by orthology, which does not show that the pathway is active here.
Class: Metabolism > Glycan biosynthesis and metabolism

Reactions:
  UDP-N-acetyl-alpha-D-glucosamine => UDP-N-acetyl-3-(1-carboxyvinyl)-D-glucosamine. Phosphoenolpyruvate + UDP-N-acetyl-alpha-D-glucosamine <=> UDP-N-acetyl-3-(1-carboxyvinyl)-D-glucosamine + Orthophosphate (R00660, EC 2.5.1.7). Catalysed by UDP-N-acetylglucosamine 1-carboxyvinyltransferase: ACQYWY_08645.
  UDP-N-acetyl-3-(1-carboxyvinyl)-D-glucosamine => UDP-N-acetylmuramate. UDP-N-acetylmuramate + NAD+ <=> UDP-N-acetyl-3-(1-carboxyvinyl)-D-glucosamine + NADH + H+ (R03191, EC 1.3.1.98). Catalysed by UDP-N-acetylmuramate dehydrogenase: murB (ACQYWY_02190).
  UDP-N-acetylmuramate => UDP-N-acetylmuramoyl-L-alanine. ATP + UDP-N-acetylmuramate + L-Alanine <=> ADP + Orthophosphate + UDP-N-acetylmuramoyl-L-alanine (R03193, EC 6.3.2.8). Catalysed by UDP-N-acetylmuramate--alanine ligase: murC (ACQYWY_11915).
  UDP-N-acetylmuramoyl-L-alanine => UDP-N-acetylmuramoyl-L-alanyl-D-glutamate. ATP + UDP-N-acetylmuramoyl-L-alanine + D-Glutamate <=> ADP + Orthophosphate + UDP-N-acetylmuramoyl-L-alanyl-D-glutamate (R02783, EC 6.3.2.9). Catalysed by UDP-N-acetylmuramoylalanine--D-glutamate ligase: murD (ACQYWY_11930).
  UDP-N-acetylmuramoyl-L-alanyl-gamma-D-glutamyl-L-lysine + D-Alanyl-D-alanine => UDPMurNAc(oyl-L-Ala-D-gamma-Glu-L-Lys-D-Ala-D-Ala). ATP + UDP-N-acetylmuramoyl-L-alanyl-gamma-D-glutamyl-L-lysine + D-Alanyl-D-alanine <=> ADP + Orthophosphate + UDPMurNAc(oyl-L-Ala-D-gamma-Glu-L-Lys-D-Ala-D-Ala) (R04573, EC 6.3.2.10). Catalysed by UDP-N-acetylmuramoyl-tripeptide--D-alanyl-D-alanine ligase: ACQYWY_11940.
  UDPMurNAc(oyl-L-Ala-D-gamma-Glu-L-Lys-D-Ala-D-Ala) + di-trans,poly-cis-Undecaprenyl phosphate => MurAc(oyl-L-Ala-D-gamma-Glu-L-Lys-D-Ala-D-Ala)-diphospho-undecaprenol. UDPMurNAc(oyl-L-Ala-D-gamma-Glu-L-Lys-D-Ala-D-Ala) + di-trans,poly-cis-Undecaprenyl phosphate <=> UMP + MurAc(oyl-L-Ala-D-gamma-Glu-L-Lys-D-Ala-D-Ala)-diphospho-undecaprenol (R05629, EC 2.7.8.13). Catalysed by phospho-N-acetylmuramoyl-pentapeptide-transferase: mraY (ACQYWY_11935).
  MurAc(oyl-L-Ala-D-gamma-Glu-L-Lys-D-Ala-D-Ala)-diphospho-undecaprenol => Undecaprenyl-diphospho-N-acetylmuramoyl-(N-acetylglucosamine)-L-alanyl-gamma-D-glutamyl-L-lysyl-D-alanyl-D-alanine. MurAc(oyl-L-Ala-D-gamma-Glu-L-Lys-D-Ala-D-Ala)-diphospho-undecaprenol + UDP-N-acetyl-alpha-D-glucosamine <=> Undecaprenyl-diphospho-N-acetylmuramoyl-(N-acetylglucosamine)-L-alanyl-gamma-D-glutamyl-L-lysyl-D-alanyl-D-alanine + UDP (R05662, EC 2.4.1.227). Catalysed by UDP-N-acetylglucosamine--N-acetylmuramyl-(pentapeptide) pyrophosphoryl-undecaprenol N-acetylglucosamine transferase: murG (ACQYWY_11920).
  UDP-N-acetylmuramoyl-L-alanyl-D-glutamate => UDP-N-acetylmuramoyl-L-alanyl-gamma-D-glutamyl-meso-2,6-diaminopimelate. ATP + UDP-N-acetylmuramoyl-L-alanyl-D-glutamate + meso-2,6-Diaminoheptanedioate <=> ADP + Orthophosphate + UDP-N-acetylmuramoyl-L-alanyl-gamma-D-glutamyl-meso-2,6-diaminopimelate (R02788, EC 6.3.2.13). Catalysed by UDP-N-acetylmuramoyl-L-alanyl-D-glutamate--2,6-diaminopimelate ligase: ACQYWY_11945.
  UDP-N-acetylmuramoyl-L-alanyl-gamma-D-glutamyl-meso-2,6-diaminopimelate + D-Alanyl-D-alanine => UDP-N-acetylmuramoyl-L-alanyl-D-glutamyl-6-carboxy-L-lysyl-D-alanyl-D-alanine. ATP + UDP-N-acetylmuramoyl-L-alanyl-gamma-D-glutamyl-meso-2,6-diaminopimelate + D-Alanyl-D-alanine <=> ADP + Orthophosphate + UDP-N-acetylmuramoyl-L-alanyl-D-glutamyl-6-carboxy-L-lysyl-D-alanyl-D-alanine (R04617, EC 6.3.2.10). Catalysed by UDP-N-acetylmuramoyl-tripeptide--D-alanyl-D-alanine ligase: ACQYWY_11940.
  UDP-N-acetylmuramoyl-L-alanyl-D-glutamyl-6-carboxy-L-lysyl-D-alanyl-D-alanine + di-trans,poly-cis-Undecaprenyl phosphate => Undecaprenyl-diphospho-N-acetylmuramoyl-L-alanyl-D-glutamyl-meso-2,6-diaminopimeloyl-D-alanyl-D-alanine. UDP-N-acetylmuramoyl-L-alanyl-D-glutamyl-6-carboxy-L-lysyl-D-alanyl-D-alanine + di-trans,poly-cis-Undecaprenyl phosphate <=> UMP + Undecaprenyl-diphospho-N-acetylmuramoyl-L-alanyl-D-glutamyl-meso-2,6-diaminopimeloyl-D-alanyl-D-alanine (R05630, EC 2.7.8.13). Catalysed by phospho-N-acetylmuramoyl-pentapeptide-transferase: mraY.
  Undecaprenyl-diphospho-N-acetylmuramoyl-L-alanyl-D-glutamyl-meso-2,6-diaminopimeloyl-D-alanyl-D-alanine => Undecaprenyl-diphospho-N-acetylmuramoyl-(N-acetylglucosamine)-L-alanyl-D-glutamyl-meso-2,6-diaminopimeloyl-D-alanyl-D-alanine. Undecaprenyl-diphospho-N-acetylmuramoyl-L-alanyl-D-glutamyl-meso-2,6-diaminopimeloyl-D-alanyl-D-alanine + UDP-N-acetyl-alpha-D-glucosamine <=> Undecaprenyl-diphospho-N-acetylmuramoyl-(N-acetylglucosamine)-L-alanyl-D-glutamyl-meso-2,6-diaminopimeloyl-D-alanyl-D-alanine + UDP (R05032, EC 2.4.1.227). Catalysed by UDP-N-acetylglucosamine--N-acetylmuramyl-(pentapeptide) pyrophosphoryl-undecaprenol N-acetylglucosamine transferase: murG.
  UDP-N-acetyl-3-(1-carboxyvinyl)-D-glucosamine => UDP-N-acetylmuramate. UDP-N-acetylmuramate + NADP+ <=> UDP-N-acetyl-3-(1-carboxyvinyl)-D-glucosamine + NADPH + H+ (R03192, EC 1.3.1.98). Catalysed by UDP-N-acetylmuramate dehydrogenase: murB.
  D-Alanine <=> D-Alanyl-D-alanine. ATP + 2 D-Alanine <=> ADP + Orthophosphate + D-Alanyl-D-alanine (R01150, EC 6.3.2.4). Catalysed by D-alanine-D-alanine ligase: ACQYWY_11910.
  trans,trans-Farnesyl diphosphate => di-trans,poly-cis-Undecaprenyl diphosphate. trans,trans-Farnesyl diphosphate + 8 Isopentenyl diphosphate <=> di-trans,poly-cis-Undecaprenyl diphosphate + 8 Diphosphate (R06447, EC 2.5.1.31). Catalysed by undecaprenyl diphosphate synthase: uppS (ACQYWY_05860).
  di-trans,poly-cis-Undecaprenyl diphosphate => di-trans,poly-cis-Undecaprenyl phosphate. di-trans,poly-cis-Undecaprenyl diphosphate + H2O <=> di-trans,poly-cis-Undecaprenyl phosphate + Orthophosphate (R05627, EC 3.6.1.27). Catalysed by undecaprenyl-diphosphatase: ACQYWY_07310; undecaprenyl-diphosphatase: ACQYWY_00275.

Other genes on the map:
  ACQYWY_11870: transglycosylase domain-containing protein [K03814; EC 2.4.99.28]
  ACQYWY_11665: penicillin-binding protein 1A [K05366; EC 2.4.99.28, 3.4.16.4]
  ACQYWY_15920: penicillin-binding protein 1A [K05366; EC 2.4.99.28, 3.4.16.4]
  pbpC (ACQYWY_10300): (GenBank) penicillin-binding protein 1C [K05367; EC 2.4.99.28]
  ftsW (ACQYWY_11925): (GenBank) putative lipid II flippase FtsW [K03588; EC 2.4.99.28]
  rodA (ACQYWY_11845): (GenBank) rod shape-determining protein RodA [K05837; EC 2.4.99.28]
  mrdA (ACQYWY_14465): (GenBank) penicillin-binding protein 2 [K05515; EC 3.4.16.4]
  ACQYWY_11950: peptidoglycan D,D-transpeptidase FtsI family protein [K03587; EC 3.4.16.4]
  ACQYWY_14350: D-alanyl-D-alanine carboxypeptidase family protein [K07258; EC 3.4.16.4]
  dacB (ACQYWY_17620): (GenBank) D-alanyl-D-alanine carboxypeptidase/D-alanyl-D-alanine endopeptidase [K07259; EC 3.4.16.4, 3.4.21.-]
